# Protein translocation > nucleus > nucleocytoplasmic transport > cargo receptor activities > transport karyopherin (PLANTKAP)

Organism: Spirodela polyrhiza
Source: MapMan bin assignment (PLAZA 5.0)

Genes assigned to this bin (1):
- Spipo3G0073800

Identifier: 23.5.1.2.16
Parent bin: Protein translocation > nucleus > nucleocytoplasmic transport > cargo receptor activities
